MapMan bin: Vesicle trafficking > post-Golgi trafficking > vesicle tethering > RAB5-RAB7-dependent pathway
Species: Lupinus albus
Database: MapMan bin assignment (PLAZA 5.0)
Identifier: 22.3.4.5
Parent bin: Vesicle trafficking > post-Golgi trafficking > vesicle tethering
Child terms with annotated genes: Vesicle trafficking > post-Golgi trafficking > vesicle tethering > RAB5-RAB7-dependent pathway > small GTPase (RAB5) (5); Vesicle trafficking > post-Golgi trafficking > vesicle tethering > RAB5-RAB7-dependent pathway > RAB5 nucleotide exchange factor (VPS9) (1); Vesicle trafficking > post-Golgi trafficking > vesicle tethering > RAB5-RAB7-dependent pathway > RAB5 canonical effector (EREX) (4); Vesicle trafficking > post-Golgi trafficking > vesicle tethering > RAB5-RAB7-dependent pathway > RAB5 plant-specific effector (PUF2) (2); Vesicle trafficking > post-Golgi trafficking > vesicle tethering > RAB5-RAB7-dependent pathway > MON1-CCZ1 RAB7 nucleotide exchange factor complex (5)

Vesicle trafficking > post-Golgi trafficking > vesicle tethering > RAB5-RAB7-dependent pathway > small GTPase (RAB5) (5):
Lalb_Chr06g0170341, Lalb_Chr10g0104011, Lalb_Chr15g0085321, Lalb_Chr17g0345851, Lalb_Chr18g0053771

Vesicle trafficking > post-Golgi trafficking > vesicle tethering > RAB5-RAB7-dependent pathway > RAB5 nucleotide exchange factor (VPS9) (1):
- Lalb_Chr11g0065661

Vesicle trafficking > post-Golgi trafficking > vesicle tethering > RAB5-RAB7-dependent pathway > RAB5 canonical effector (EREX) (4):
- Lalb_Chr24g0395441
- Lalb_Chr23g0268461
- Lalb_Chr11g0063681
- Lalb_Chr22g0350831

Vesicle trafficking > post-Golgi trafficking > vesicle tethering > RAB5-RAB7-dependent pathway > RAB5 plant-specific effector (PUF2) (2):
Lalb_Chr12g0204071, Lalb_Chr07g0185491

Vesicle trafficking > post-Golgi trafficking > vesicle tethering > RAB5-RAB7-dependent pathway > MON1-CCZ1 RAB7 nucleotide exchange factor complex (5):
Lalb_Chr14g0362121, Lalb_Chr19g0137231, Lalb_Chr22g0350251, Lalb_Chr22g0350671, Lalb_Chr24g0394651
